Organism: Krasilnikovia cinnamomea. Proteins placed by automatic annotation (unreviewed entries).

Sub-pathway: AMP from IMP
Step 1 of 2: adenylosuccinate synthase (EC 6.3.4.4). Genes: purA (EV385_2674, A0A4Q7ZJ53)
  IMP + L-aspartate + GTP = N(6)-(1,2-dicarboxyethyl)-AMP + GDP + phosphate + 2 H(+) [RHEA:15753]
Step 2 of 2: adenylosuccinate lyase (EC 4.3.2.2). Genes: EV385_2671 (A0A4Q7ZL07)
  N(6)-(1,2-dicarboxyethyl)-AMP = fumarate + AMP [RHEA:16853]
  (2S)-2-[5-amino-1-(5-phospho-beta-D-ribosyl)imidazole-4-carboxamido]succinate = 5-amino-1-(5-phospho-beta-D-ribosyl)imidazole-4-carboxamide + fumarate [RHEA:23920]

Pathway: AMP biosynthesis via de novo pathway (purine metabolism) in Krasilnikovia cinnamomea.
